Type V secretion system in Methylophaga nitratireducenticrescens JAM1

Genome GCF_000260985.4 (Gammaproteobacteria); 2 of 4 orthologous groups present.

- FhaC, Two-partner (type Vb) secretion system  protein, HlyB/FhaC/ShlB/HecB family (COG2831): Q7A_RS09110 (WP_014707058.1, 581 aa)
- TamB, Autotransporter translocation and assembly protein TamB (COG2911): Q7A_RS01990 (WP_014705654.1, 984 aa), Q7A_RS09240 (WP_041354499.1, 1351 aa)
Not found in this genome: Hia (COG5295), EstA (COG5571)
